Glycerol degradation via glycerol kinase pathway in Antrihabitans cavernicola

Class: Polyol metabolism. Proteins placed by automatic annotation (unreviewed entries).

Sub-pathway: sn-glycerol 3-phosphate from glycerol
Step 1 of 1: glycerol kinase (EC 2.7.1.30). Genes: glpK (FOY51_13325, A0A5A7SEK7)
  glycerol + ATP = sn-glycerol 3-phosphate + ADP + H(+) [RHEA:21644]
